WDPCP: predicted functional interactions
Reactome functional interaction network. Organism: Homo sapiens.

WDPCP has a predicted functional interaction (classifier score) with FUZ (0.93), INTU (0.94).